# Peroxisome - Arcobacter roscoffensis
KEGG pathway aros04146
Organism: Arcobacter roscoffensis (Prokaryotes > Bacteria > Campylobacterota > Arcobacter)
Derived from the reference map by orthology, which does not show that the pathway is active here.
Class: Cellular Processes > Transport and catabolism

Peroxisomes are essential organelles that play a key role in redox signalling and lipid homeostasis. They contribute to many crucial metabolic processes such as fatty acid oxidation, biosynthesis of ether lipids and free radical detoxification. The biogenesis of peroxisomes starts with the early peroxins PEX3, PEX16 and PEX19 and proceeds via several steps. The import of membrane proteins into peroxisomes needs PEX19 for recognition, targeting and insertion via docking at PEX3. Matrix proteins in the cytosol are recognized by peroxisomal targeting signals (PTS) and transported to the docking complex at the peroxisomal membrane. Peroxisomes' deficiencies lead to severe and often fatal inherited peroxisomal disorders (PD). PDs are usually classified in two groups. The first group is disorders of peroxisome biogenesis which include Zellweger syndrome, and the second group is single peroxisomal enzyme deficiencies.

[Genes]
- NJU99_12740: phytanoyl-CoA dioxygenase family protein [K00477; EC 1.14.11.18]
- NJU99_06195: long-chain fatty acid--CoA ligase [K01897; EC 6.2.1.3]
- NJU99_12850: acyl--CoA ligase [K01897; EC 6.2.1.3]
- NJU99_09130: NADP-dependent isocitrate dehydrogenase [K00031; EC 1.1.1.42]
- NJU99_06490: superoxide dismutase [K04564; EC 1.15.1.1]
